Pathway: Nicotinate and nicotinamide metabolism - Aliiroseovarius crassostreae
KEGG pathway acro00760
Organism: Aliiroseovarius crassostreae (Prokaryotes > Bacteria > Alphaproteobacteria > Aliiroseovarius)
The steps and any description are KEGG's general ones. This genome's genes are matched to them by orthology.
Class: Metabolism > Metabolism of cofactors and vitamins

NAD biosynthesis, aspartate => quinolinate => NAD (module M00115, complete in this genome)
1) L-Aspartate => Iminoaspartate. L-Aspartate + Oxygen <=> Iminoaspartate + Hydrogen peroxide (R00481, EC 1.4.3.16). Catalysed by L-aspartate oxidase: K3J57_04210.
2) Iminoaspartate => Quinolinate. Quinolinate + 2 H2O + Orthophosphate <=> Iminoaspartate + Glycerone phosphate (R04292, EC 2.5.1.72). Catalysed by quinolinate synthase: nadA (K3J57_04205).
3) Quinolinate => Nicotinate D-ribonucleotide. Nicotinate D-ribonucleotide + Diphosphate + CO2 <=> Quinolinate + 5-Phospho-alpha-D-ribose 1-diphosphate (R03348, EC 2.4.2.19). Catalysed by nicotinate-nucleotide pyrophosphorylase (carboxylating): nadC (K3J57_04215).
4) Nicotinate D-ribonucleotide <=> Deamino-NAD+. ATP + Nicotinate D-ribonucleotide <=> Diphosphate + Deamino-NAD+ (R03005, EC 2.7.7.18). Catalysed by nicotinate-nucleotide adenylyltransferase: K3J57_04335.
5) Deamino-NAD+ => NAD+. ATP + Deamino-NAD+ + Ammonia <=> AMP + Diphosphate + NAD+ (R00189, EC 6.3.1.5). Catalysed by NAD+ synthase: K3J57_02460.

Further reactions
- Succinate semialdehyde => Succinate. Succinate semialdehyde + NAD+ + H2O <=> Succinate + NADH + H+ (R00713, EC 1.2.1.16). Catalysed by succinate-semialdehyde dehydrogenase / glutarate-semialdehyde dehydrogenase: K3J57_03075.
- Succinate semialdehyde => Succinate. Succinate semialdehyde + NADP+ + H2O <=> Succinate + NADPH + H+ (R00714, EC 1.2.1.16, 1.2.1.79). Catalysed by succinate-semialdehyde dehydrogenase / glutarate-semialdehyde dehydrogenase: K3J57_03075.
- Nicotinate D-ribonucleotide <=> Nicotinate. Nicotinate D-ribonucleotide + Diphosphate + ADP + Orthophosphate <=> Nicotinate + 5-Phospho-alpha-D-ribose 1-diphosphate + ATP + H2O + H+ (R01724, EC 6.3.4.21). Catalysed by nicotinate phosphoribosyltransferase: pncB (K3J57_00485).
- Nicotinate D-ribonucleotide => Nicotinate D-ribonucleoside. Nicotinate D-ribonucleotide + H2O <=> Nicotinate D-ribonucleoside + Orthophosphate (R03346, EC 3.1.3.5). Catalysed by 5'/3'-nucleotidase: surE (K3J57_04965); 5'-nucleotidase / UDP-sugar diphosphatase: K3J57_03805.
- Nicotinate D-ribonucleoside <=> Nicotinate. Nicotinate D-ribonucleoside + Orthophosphate <=> Nicotinate + alpha-D-Ribose 1-phosphate + H+ (R02295, EC 2.4.2.1). Catalysed by purine-nucleoside phosphorylase: K3J57_10505; purine-nucleoside phosphorylase: deoD (K3J57_10565).
- Deamino-NAD+ => Nicotinate D-ribonucleotide. Deamino-NAD+ + H2O <=> AMP + Nicotinate D-ribonucleotide (R03004, EC 3.6.1.22, 3.6.1.9). Catalysed by NAD+ diphosphatase: nudC (K3J57_11580); nucleoside triphosphate diphosphatase: mazG (K3J57_07555).
- Nicotinamide => Nicotinate. Nicotinamide + H2O <=> Nicotinate + Ammonia (R01268, EC 3.5.1.19). Catalysed by nicotinamidase/pyrazinamidase: pncA (K3J57_00490).
- NAD+ => Nicotinamide D-ribonucleotide. NAD+ + H2O <=> AMP + Nicotinamide D-ribonucleotide (R00103, EC 3.6.1.22, 3.6.1.9). Catalysed by NAD+ diphosphatase: nudC; nucleoside triphosphate diphosphatase: mazG.
- Nicotinamide D-ribonucleotide <=> NAD+. ATP + Nicotinamide D-ribonucleotide <=> Diphosphate + NAD+ (R00137, EC 2.7.7.18). Catalysed by nicotinate-nucleotide adenylyltransferase: K3J57_04335.
- NAD+ => NADP+. ATP + NAD+ <=> ADP + NADP+ (R00104, EC 2.7.1.23). Catalysed by NAD+ kinase: K3J57_03640.
- NAD+ => Nicotinamide. NAD+ + Histone N6-acetyl-L-lysine + H2O <=> Nicotinamide + Histone-L-lysine + O-Acetyl-ADP-ribose + H+ (R10633, EC 2.3.1.286). Catalysed by NAD-dependent protein deacetylase/lipoamidase: K3J57_11205.
- NAD+ => Nicotinamide. NAD+ + Protein N6-acetyl-L-lysine + H2O <=> Nicotinamide + Protein lysine + O-Acetyl-ADP-ribose + H+ (R10634, EC 2.3.1.286). Catalysed by NAD-dependent protein deacetylase/lipoamidase: K3J57_11205.
- NAD+ <=> NADP+. NADPH + NAD+ + H+ <=> NADP+ + NADH + H+ (R13176, EC 7.1.1.1). Catalysed by proton-translocating NAD(P)+ transhydrogenase subunit alpha: K3J57_05450; proton-translocating NAD(P)+ transhydrogenase subunit beta: K3J57_05455.
- Nicotinamide D-ribonucleotide => Nicotinate D-ribonucleotide. Nicotinamide D-ribonucleotide + H2O <=> Nicotinate D-ribonucleotide + Ammonia (R02322, EC 3.5.1.42). Catalysed by nicotinamide-nucleotide amidase: K3J57_06265.
- Nicotinamide D-ribonucleotide => Nicotinamide-beta-riboside. Nicotinamide D-ribonucleotide + H2O <=> Nicotinamide-beta-riboside + Orthophosphate (R02323, EC 3.1.3.5). Catalysed by 5'/3'-nucleotidase: surE; 5'-nucleotidase / UDP-sugar diphosphatase: K3J57_03805.
- Nicotinamide-beta-riboside <=> Nicotinamide. Nicotinamide-beta-riboside + Orthophosphate <=> Nicotinamide + alpha-D-Ribose 1-phosphate (R02294, EC 2.4.2.1). Catalysed by purine-nucleoside phosphorylase: K3J57_10505; purine-nucleoside phosphorylase: deoD.

Modules complete in this genome
- NAD biosynthesis, aspartate => quinolinate => NAD (M00115)
